One subsystem of EMBL GEMs Paenibacillus terrigena DSM 21567, a genome-scale metabolic model of Paenibacillus terrigena DSM 21567: 5 reactions and 5 genes.
The model file names no subsystems; reactions are grouped by the subsystem or pathway that their identifiers have in BiGG, VMH, KEGG or MetaCyc, so a group may be only a fragment of its pathway.

reaction | equation | compartment | EC | gene rule | PMID
Malic enzyme (NAD) | L-Malate + NAD+ -> CO2 + NADH + Pyruvate | cytosol | 1.1.1.39 | WP_018754958.1 | -
Malic enzyme (NADP) | L-Malate + NADP+ -> CO2 + NADPH + Pyruvate | cytosol | 1.1.1.40 | WP_018754958.1 or WP_018757958.1 | -
Inorganic diphosphatase | H2O + Diphosphate -> H+ + 2 Phosphate | cytosol | 3.6.1.1 | WP_018756075.1 or WP_018757376.1 | -
Inorganic triphosphatase | H2O + Inorganic triphosphate -> H+ + Phosphate + Diphosphate | cytosol | 3.6.1.25 | WP_018756075.1 | -
Phosphoenolpyruvate carboxylase | CO2 + H2O + Phosphoenolpyruvate -> H+ + Oxaloacetate + Phosphate | cytosol | 4.1.1.31 | WP_018759842.1 | -

Subsystem: Anaplerotic Reactions